Organism: Lolium perenne
Source: MapMan bin assignment (PLAZA 5.0)

Genes assigned to this bin (1):
- V3.Lp_chr3_0G8038

MapMan bin: Nucleotide metabolism > purines > ribonucleotide (RN) anabolism > aminoimidazole RN carboxylase
Identifier: 6.1.1.6
Parent bin: Nucleotide metabolism > purines > ribonucleotide (RN) anabolism
